Target: Atg4c
Organism: Rattus norvegicus (translated from human by orthology)
Identifier: A0A8I5ZXZ8

Regulation collected from pathway and interaction resources:
Nr1i2 (Nuclear receptor subfamily 1 group I member 2) induces transcription of Atg4c [HTRI, HTRIdb, DoRothEA confidence D; PMID 19129222]